Clusters of the STRING functional association network
Organism: Paenarthrobacter nicotinovorans

Mixed, incl. Homeobox-like domain superfamily, and EamA domain: GAT86670.1, GAT86671.1, GAT86672.1, GAT86673.1, GAT87012.1, GAT87157.1, GAT87158.1, GAT87160.1, GAT87162.1, GAT87163.1, GAT87164.1, GAT87518.1, GAT87519.1, GAT87520.1, GAT87526.1, GAT87527.1, GAT87528.1, GAT85626.1, GAT88284.1, GAT88399.1, GAT89133.1, GAT89134.1, GAT89358.1, GAT89394.1, GAT86173.1, GAT86174.1, GAT86180.1, GAT86181.1, GAT86182.1
Mixed, incl. EamA domain, and Tetracycline repressor TetR, C-terminal: GAT86670.1, GAT86671.1, GAT86672.1, GAT86673.1, GAT87157.1, GAT87158.1, GAT87160.1, GAT87162.1, GAT87163.1, GAT87164.1, GAT85626.1, GAT88284.1, GAT88399.1, GAT89133.1, GAT89134.1, GAT89358.1, GAT89394.1
Mixed, incl. YtcJ like, and Response to amino acid: GAT86670.1, GAT86671.1, GAT86672.1, GAT86673.1, GAT89394.1
Mixed, incl. Tetracycline repressor TetR, C-terminal, and L-threonine transmembrane transporter activity: GAT87157.1, GAT87158.1, GAT87160.1, GAT87162.1, GAT87163.1, GAT87164.1
Mixed, incl. AraC-binding-like domain, and BetI-type transcriptional repressor, C-terminal: GAT87012.1, GAT87518.1, GAT87519.1, GAT87520.1, GAT87526.1, GAT87527.1, GAT87528.1, GAT86173.1, GAT86174.1, GAT86180.1, GAT86181.1, GAT86182.1
Mixed, incl. Copper, and AraC-binding-like domain: GAT87518.1, GAT87519.1, GAT87520.1, GAT86180.1, GAT86181.1, GAT86182.1
Mixed, incl. SseB protein N-terminal domain, and Lrp/AsnC ligand binding domain: GAT87809.1, GAT88273.1, GAT88784.1, GAT88786.1, GAT89773.1, GAT85393.1, GAT85394.1, GAT85395.1, GAT85397.1, GAT85399.1
Mixed, incl. Lrp/AsnC ligand binding domain, and Cationic antimicrobial peptide (CAMP) resistance: GAT87809.1, GAT88273.1, GAT88784.1, GAT88786.1, GAT89773.1
Mixed, incl. SseB protein N-terminal domain, and Methyltransferase small domain: GAT85393.1, GAT85394.1, GAT85395.1, GAT85397.1, GAT85399.1
Mostly uncharacterized, incl. Pyridoxamine 5-phosphate oxidase, and Cytochrome b561, bacterial/Ni-hydrogenase: GAT86964.1, GAT86965.1, GAT86976.1, GAT87515.1, GAT87629.1, GAT87630.1, GAT87663.1, GAT87760.1, GAT87761.1, GAT87762.1, GAT87763.1, GAT87903.1, GAT87931.1, GAT87932.1, GAT88110.1, GAT88123.1, GAT88124.1, GAT88209.1, GAT88838.1, GAT88855.1, GAT88856.1, GAT88857.1, GAT88858.1, GAT88859.1, GAT89073.1, GAT89289.1, GAT89372.1, GAT89373.1, GAT89375.1, GAT89376.1, GAT89377.1, GAT89472.1, GAT89475.1, GAT89476.1, GAT89477.1, GAT89478.1, GAT89713.1
Mostly uncharacterized, incl. Tetracyclin repressor-like, C-terminal domain (WHG), and TAP-like protein: GAT86964.1, GAT86965.1, GAT86976.1, GAT87515.1, GAT87663.1, GAT87760.1, GAT87761.1, GAT87762.1, GAT87763.1, GAT87903.1, GAT88110.1, GAT88209.1, GAT88838.1, GAT89073.1, GAT89472.1, GAT89475.1, GAT89476.1, GAT89477.1, GAT89478.1, GAT89713.1
Mixed, incl. Thymidylate kinase, and CoA-transferase family III domain 3 superfamily: GAT87760.1, GAT87761.1, GAT87762.1, GAT87763.1, GAT87903.1, GAT89073.1
Mixed, incl. Tetracyclin repressor-like, C-terminal domain (WHG), and TAP-like protein: GAT87663.1, GAT89472.1, GAT89475.1, GAT89476.1, GAT89477.1, GAT89478.1, GAT89713.1
Mixed, incl. Pyridoxamine 5-phosphate oxidase, and PAC2 family: GAT87629.1, GAT87630.1, GAT87931.1, GAT87932.1, GAT88123.1, GAT88124.1, GAT88855.1, GAT88856.1, GAT88857.1, GAT88858.1, GAT88859.1, GAT89289.1, GAT89372.1, GAT89373.1, GAT89375.1, GAT89376.1, GAT89377.1
Mixed, incl. Pyridoxamine 5-phosphate oxidase, and PAC2 family: GAT87629.1, GAT87630.1, GAT87931.1, GAT87932.1, GAT88123.1, GAT88124.1, GAT88855.1, GAT88856.1, GAT88857.1, GAT88858.1, GAT88859.1, GAT89289.1
Mixed, incl. Pyridoxamine 5-phosphate oxidase, and P-type ATPase, subfamily IB: GAT87629.1, GAT87630.1, GAT88855.1, GAT88856.1, GAT88857.1, GAT88858.1
Mixed, incl. Pyridoxamine 5-phosphate oxidase, and PAC2 family: GAT87931.1, GAT87932.1, GAT88123.1, GAT88124.1, GAT88859.1, GAT89289.1
Fumarylacetoacetase-like, C-terminal, and SCP2 sterol-binding domain superfamily: GAT87369.1, GAT88511.1, GAT89287.1, GAT89648.1, GAT89706.1
Mixed, incl. Glyoxalase-like domain, and Amino acid transport: GAT89372.1, GAT89373.1, GAT89375.1, GAT89376.1, GAT89377.1
Mixed, incl. LysR, substrate-binding, and Major facilitator, sugar transporter-like: GAT86373.1, GAT86374.1, GAT86551.1, GAT86598.1, GAT86624.1, GAT86623.1, GAT86660.1, GAT86997.1, GAT87343.1, GAT87409.1, GAT87410.1, GAT87411.1, GAT87412.1, GAT87413.1, GAT87414.1, GAT87415.1, GAT87443.1, GAT87704.1, GAT88049.1, GAT88472.1, GAT88881.1, GAT88882.1, GAT88883.1, GAT89107.1, GAT89222.1, GAT89357.1, GAT89413.1, GAT89460.1, GAT89461.1, GAT89653.1, GAT89682.1, GAT89686.1, GAT89687.1, GAT89868.1, GAT89878.1, GAT89879.1, GAT89882.1, GAT85866.1, GAT85867.1, GAT85868.1, GAT85987.1, GAT86215.1, GAT86309.1
LysR, substrate-binding, and Potassium channel activity: GAT86598.1, GAT86660.1, GAT86997.1, GAT87343.1, GAT87409.1, GAT87410.1, GAT87411.1, GAT87443.1, GAT87704.1, GAT88049.1, GAT88472.1, GAT88881.1, GAT88882.1, GAT88883.1, GAT89107.1, GAT89222.1, GAT89357.1, GAT89413.1, GAT89653.1, GAT89868.1, GAT85866.1, GAT85867.1, GAT85868.1, GAT85987.1, GAT86215.1, GAT86309.1
Transcription regulator HTH, LysR: GAT86598.1, GAT86660.1, GAT86997.1, GAT87343.1, GAT87409.1, GAT87410.1, GAT87411.1, GAT87443.1, GAT87704.1, GAT88049.1, GAT88472.1, GAT89107.1, GAT89222.1, GAT89357.1, GAT89413.1, GAT85868.1, GAT85987.1, GAT86215.1, GAT86309.1
Transcription regulator HTH, LysR: GAT86598.1, GAT86660.1, GAT86997.1, GAT87343.1, GAT87704.1, GAT88472.1, GAT89107.1, GAT89357.1, GAT89413.1, GAT85868.1, GAT86215.1
Transcription regulator HTH, LysR: GAT86598.1, GAT86660.1, GAT86997.1, GAT88472.1, GAT89413.1
Transcription regulator HTH, LysR: GAT87343.1, GAT87704.1, GAT89107.1, GAT89357.1, GAT85868.1
Mixed, incl. Major facilitator, sugar transporter-like, and Purine catabolism PurC-like domain: GAT86373.1, GAT86374.1, GAT86551.1, GAT86624.1, GAT86623.1, GAT89460.1, GAT89461.1, GAT89682.1, GAT89686.1, GAT89687.1, GAT89878.1, GAT89879.1, GAT89882.1
Major facilitator, sugar transporter-like, and Purine catabolism PurC-like domain: GAT86551.1, GAT89460.1, GAT89461.1, GAT89682.1, GAT89686.1, GAT89687.1
Mixed, incl. GntR, C-terminal, and Metallo-beta-lactamase superfamily: GAT86361.1, GAT86631.1, GAT86979.1, GAT87093.1, GAT87141.1, GAT87291.1, GAT87562.1, GAT87564.1, GAT87565.1, GAT87566.1, GAT87567.1, GAT87568.1, GAT87719.1, GAT87915.1, GAT87916.1, GAT87917.1, GAT87918.1, GAT85611.1, GAT85610.1, GAT88088.1, GAT88264.1, GAT88282.1, GAT88283.1, GAT88299.1, GAT88352.1, GAT88353.1, GAT88710.1, GAT88872.1, GAT89298.1, GAT89443.1, GAT89530.1, GAT89693.1, GAT89694.1, GAT89695.1, GAT89696.1, GAT89697.1, GAT89698.1, GAT89699.1, GAT89700.1, GAT85410.1, GAT86213.1, GAT86214.1
GntR, C-terminal, and Metallo-beta-lactamase superfamily: GAT86361.1, GAT86631.1, GAT86979.1, GAT87093.1, GAT87141.1, GAT87291.1, GAT87566.1, GAT87719.1, GAT85611.1, GAT85610.1, GAT88088.1, GAT88264.1, GAT88282.1, GAT88283.1, GAT88299.1, GAT88352.1, GAT88353.1, GAT88710.1, GAT88872.1, GAT89298.1, GAT89443.1, GAT89530.1, GAT89693.1, GAT89694.1, GAT89695.1, GAT89696.1, GAT89697.1, GAT89698.1, GAT89699.1, GAT89700.1, GAT85410.1, GAT86213.1, GAT86214.1
GntR, C-terminal, and Metallo-beta-lactamase superfamily: GAT86361.1, GAT86631.1, GAT86979.1, GAT87093.1, GAT87141.1, GAT87291.1, GAT87566.1, GAT87719.1, GAT85611.1, GAT85610.1, GAT88088.1, GAT88264.1, GAT88282.1, GAT88283.1, GAT88299.1, GAT88352.1, GAT88353.1, GAT88710.1, GAT88872.1, GAT89298.1, GAT89443.1, GAT89530.1, GAT89696.1, GAT89700.1, GAT85410.1, GAT86213.1, GAT86214.1
GntR, C-terminal: GAT86631.1, GAT87093.1, GAT87141.1, GAT87291.1, GAT87566.1, GAT87719.1, GAT85611.1, GAT85610.1, GAT88088.1, GAT88264.1, GAT88299.1, GAT88352.1, GAT88353.1, GAT88710.1, GAT89298.1, GAT89443.1, GAT89530.1, GAT89696.1, GAT89700.1, GAT85410.1
GntR, C-terminal: GAT86631.1, GAT87093.1, GAT87141.1, GAT87291.1, GAT87566.1, GAT88088.1, GAT88264.1, GAT88299.1, GAT88710.1, GAT89298.1, GAT89530.1, GAT89696.1, GAT89700.1, GAT85410.1
GntR, C-terminal: GAT87291.1, GAT88264.1, GAT88710.1, GAT89530.1, GAT89696.1
GntR, C-terminal: GAT86631.1, GAT87141.1, GAT88299.1, GAT89298.1, GAT89700.1
Mixed, incl. Antibiotic catabolic process, and DJ-1/PfpI: GAT86361.1, GAT86979.1, GAT88282.1, GAT88283.1, GAT88872.1
N-terminal half of MaoC dehydratase, and Glycerophospholipid metabolism: GAT85692.1, GAT85693.1, GAT85694.1, GAT85695.1, GAT85696.1
Mixed, incl. L-asparaginase II, and Aspartate metabolic process: GAT89693.1, GAT89694.1, GAT89695.1, GAT89697.1, GAT89698.1, GAT89699.1
Mixed, incl. BioF2-like, acetyltransferase domain, and Major facilitator superfamily: GAT87562.1, GAT87564.1, GAT87565.1, GAT87567.1, GAT87568.1
Mixed, incl. Major facilitator superfamily, and Glycoside hydrolase/deacetylase, beta/alpha-barrel: GAT86448.1, GAT86449.1, GAT86595.1, GAT86596.1, GAT86606.1, GAT87072.1, GAT87073.1, GAT87075.1, GAT87192.1, GAT87292.1, GAT87298.1, GAT87299.1, GAT87300.1, GAT87301.1, GAT87302.1, CVCC1112_1, GAT87585.1, GAT87586.1, GAT87732.1, GAT87840.1, GAT87841.1, GAT87871.1, GAT88044.1, GAT88045.1, GAT88046.1, GAT88047.1, GAT88102.1, GAT88104.1, GAT88103.1, CVCC1112_2, GAT88383.1, GAT88384.1, GAT88385.1, GAT88933.1, GAT88934.1, GAT88935.1, GAT88936.1, GAT88937.1, CVCC1112_3, GAT89459.1, GAT89488.1, GAT89489.1, GAT89781.1, GAT89782.1, GAT89783.1, GAT89832.1, GAT89834.1, CVCC1112_4, GAT85850.1, GAT85851.1, CVCC1112_6, GAT86077.1, GAT86078.1
Mixed, incl. Major facilitator superfamily, and Transcription regulators MarR/SlyA-like: GAT86448.1, GAT86449.1, GAT86595.1, GAT86596.1, GAT86606.1, GAT87298.1, GAT87299.1, GAT87300.1, GAT87301.1, GAT87302.1, GAT87585.1, GAT87586.1, GAT87732.1, GAT87871.1, GAT88044.1, GAT88045.1, GAT88046.1, GAT88047.1, GAT89459.1, GAT89488.1, GAT89489.1, GAT89781.1, GAT89782.1, GAT89783.1, GAT85850.1, GAT85851.1, GAT86077.1, GAT86078.1
